Organism: Bacteroides oleiciplenus YIT 12058
Category: Metabolite Pathway / Metabolic
Propagated by homology from SMP0000925

Summary
The biosynthesis of folic acid begins as a product of purine nucleotides de novo biosynthesis pathway. Purine nucleotides are involved in a reaction with water through a GTP cyclohydrolase 1 protein complex, resulting in a hydrogen ion, formic acid and 7,8-dihydroneopterin 3-triphosphate. The latter compound is dephosphorylated through a dihydroneopterin triphosphate pyrophosphohydrolase resulting in the release of a pyrophosphate, hydrogen ion and 7,8-dihydroneopterin 3-phosphate. The latter product reacts with water spontaneously resulting in the release of a phosphate and a 7,8 -dihydroneopterin. 7,8 -dihydroneopterin reacts with a dihydroneopterin aldolase, releasing a glycoaldehyde and 6-hydroxymethyl-7,9-dihydropterin. Continuing, 6-hydroxymethyl-7,9-dihydropterin is phosphorylated with a ATP-driven 6-hydroxymethyl-7,8-dihydropterin pyrophosphokinase resulting in a (2-amino-4-hydroxy-7,8-dihydropteridin-6-yl)methyl diphosphate. Chorismate is metabolized by reacting with L-glutamine through a 4-amino-4-deoxychorismate synthase resulting in L-glutamic acid and 4-amino-4-deoxychorismate. The latter product is then catalyzed via an aminodeoxychorismate lyase resulting in pyruvic acid, hydrogen ion and p-aminobenzoic acid. (2-amino-4-hydroxy-7,8-dihydropteridin-6-yl)methyl diphosphate and p-aminobenzoic acid react with the help of a dihydropteroate synthase resulting in pyrophosphate and 7,8-dihydropteroic acid. This compound then reacts with L-glutamic acid through an ATP driven bifunctional folylpolyglutamate synthease / dihydrofolate synthease resulting in a 7,8-dihydrofolate monoglutamate. 7,8-dihydrofolate monoglutamate is then reduced via a NADPH mediated dihydrofolate reductase resulting in a tetrahydrofate which will continue and become a metabolite of the folate pathway

Reactions among these elements
1. (2-amino-4-hydroxy-7,8-dihydropteridin-6-yl)methyl diphosphate + p-Aminobenzoic acid => Pyrophosphate + 7,8-Dihydropteroic acid; enzyme: dihydropteroate synthase
2. 7,8-dihydrofolate monoglutamate + Hydrogen Ion + NADPH => NADP + Tetrahydrofolic acid; enzyme: dihydrofolate reductase
3. 7,8-dihydrofolate monoglutamate + Hydrogen Ion + NADPH => NADP + Tetrahydrofolate; enzyme: dihydrofolate reductase

Proteins
GTP cyclohydrolase 1; 7,8-dihydroneopterin aldolase; Dihydropteroate synthase; 3-deoxy-D-manno-octulosonic acid transferase; Anthranilate synthase component 1; Oxidoreductase; Dihydrofolate reductase

Genes in the diagram
HMPREF9447_04759, folE, HMPREF9447_04707, HMPREF9447_03092, HMPREF9447_02513, HMPREF9447_01963, HMPREF9447_05196, HMPREF9447_00096, HMPREF9447_00095, HMPREF9447_02227

Compounds and other labels in the diagram
(2-amino-4-hydroxy-7,8-dihydropteridin-6-yl)methyl diphosphate; 4-amino-4-deoxychorismate; 6-hydroxymethyl-7,8-dihydropterin; 7,8-dihydrofolate monoglutamate; 7,8-Dihydroneopterin; 7,8-dihydroneopterin 3'-phosphate; 7,8-dihydroneopterin 3'-triphosphate; 7,8-Dihydropteroic acid; Adenosine diphosphate; Adenosine monophosphate; Adenosine triphosphate; Anthranilate synthase component 1; Chorismate; Formic acid; Glycolaldehyde; Guanosine triphosphate; Hydrogen Ion; L-Glutamic acid; L-Glutamine; Magnesium; NADP; NADPH; p-Aminobenzoic acid; Phosphate; Potassium; Protein; Pyrophosphate; Pyruvic acid; Tetrahydrofolate; Tetrahydrofolic acid; Water

Pathway: Folate Biosynthesis (SMP0437145)